reactive oxygen species degradation

Organism: Chlamydomonas reinhardtii
Source: ChlamyCyc 9.0 (computationally predicted pathway/genome database)

Identifier: DETOX1-PWY-1
Synonyms: removal of superoxide radicals
Pathway class: Reactive Oxygen Specie Degradation
Sub-pathways: superoxide radicals degradation
Evidence: computational

Summary:
General Background

All organisms living in an aerobic environment are exposed to reactive oxygen species (ROS) that are formed through metabolic processes and various environmental stresses [PMID 11997379]. ROS are unstable and extremely reactive, the chemical reactivity induces lipid peroxidation and protein oxidation/degradation [PMID 10638941]. The effect of ROS on cell fate depends on the level at which they are present.

There are three main types of ROS: superoxide arises from the mitochondrial respiratory chain and is constitutively present in cells; hydrogen peroxide arises from dismutation of oxygen or the action of oxidase enzymes; and highly reactive hydroxyl radical produced from the decomposition of hydrogen peroxide, modifies purine and pyrimidine bases and cause DNA strand breaks [PMID 24511533]. 

ROS levels in moderation have a normal physiological role in health, controlling inflammatory and immune responses and participating in signal transduction. However, unbalanced levels of ROS are related to many disorders, including cardiovascular disease, Alzheimer's disease, pulmonary diseases, diabetes, aging and cancer. 

Most aerobic organisms have developed defense systems to scavenge oxidative radicals and combat oxidative stress, in the form of enzymes that can detoxify ROS. Since ROS can be found in any compartment of the eukaryotic cell, organisms have developed small gene families encoding specific enzymes that operate in the various cell compartments [PMID 9765550, 9214587].

About this Pathway

The superoxide dismutases (SODs) represent the first line of defense against ROS, converting superoxide radicals to hydrogen peroxide and water [PMID 2853161]. SODs are differentiated with regard to their metal cofactor. There are manganese-dependent and copper/zinc-dependent SODs, which differ not only in their metal cofactor but also in their subcellular location. Human superoxide dismutase [Mn] is found in the mitochondrion and is structurally very similar to bacterial FeSODs. 

In mammals the superoxide dismutase [Cu-Zn] operates in the cytosol and the extracellular superoxide dismutase [Cu-Zn] operates outside the cell. Both are structurally different from superoxide dismutase [Mn] because of the different electrical properties of copper in comparison to manganese, which results in a major structural change in the protein [PMID 11997379]. 

Hydrogen peroxide can be converted to water and/or oxygen by the glutathione peroxidases or by catalase [PMID 10666617]. In mammals catalases are found in the peroxisome.

Hydrogen peroxide can also spontaneously form hydroxyl radical. Due to its extremely short life time the hydroxyl radical cannot be eliminated by an enzymatic reaction and reacts with many types of biomolecules (see for example pathway oxidized GTP and dGTP detoxification which describes the repair of nucleotide damage caused by hydroxyl radicals). The radical can be neutralized by interaction with antioxidants such as L-ascorbate.

Steps:
[superoxide radicals degradation]
1. 2 superoxide + 2 H+ => hydrogen peroxide + oxygen (EC 1.15.1.1; SUPEROX-DISMUT-RXN)
   enzyme: superoxide dismutase, encoded by Cre16.g676150, Cre17.g703176, Cre02.g096150, Cre13.g605150, Cre10.g436050, Cre12.g490300; evidence: computational
2. 2 hydrogen peroxide => 2 H2O + oxygen (EC 1.11.1.21, 1.11.1.6; CATAL-RXN)
   enzyme: catalase, encoded by Cre01.g045700, Cre09.g417150; evidence: computational
3. hydrogen peroxide + Fe2+ => hydroxyl radical + OH- + Fe3+ (RXN-12540; spontaneous)
   follows step 1
4. hydrogen peroxide + 2 glutathione => glutathione disulfide + 2 H2O (EC 1.11.1.9; GLUTATHIONE-PEROXIDASE-RXN)
   enzyme: glutathione peroxidase, encoded by Cre02.g078300, Cre08.g358525; evidence: computational
   follows step 1

Genes (10): Cre16.g676150, Cre17.g703176, Cre02.g096150, Cre13.g605150, Cre10.g436050, Cre12.g490300, Cre01.g045700, Cre09.g417150, Cre02.g078300, Cre08.g358525
